Glycine, serine, alanine, and threonine metabolism in Celeribacter halophilus CGMCC 1 8891
Subsystem of EMBL GEMs Celeribacter halophilus CGMCC 1 8891, a genome-scale metabolic model of Celeribacter halophilus CGMCC 1 8891. It holds 3 reactions and 3 genes.
The model file names no subsystems; reactions are grouped by the subsystem or pathway that their identifiers have in BiGG, VMH, KEGG or MetaCyc, so a group may be only a fragment of its pathway.

1. HSDx, EC 1.1.1.3
   L-Homoserine + Nicotinamide adenine dinucleotide <=> L-Aspartate 4-semialdehyde + H+ + Nicotinamide adenine dinucleotide - reduced  (cytosol)
   Genes: LX82_RS06325 [WP_066599338_1]

2. L-allo-Threonine Aldolase, EC 4.1.2.5
   L-Allo-threonine => Acetaldehyde + Glycine  (cytosol)
   Genes: glyA [WP_066603232_1] or LX82_RS08670 [WP_066607217_1]

3. Threonine aldolase, EC 4.1.2.5
   L-Threonine => Acetaldehyde + Glycine  (cytosol)
   Genes: glyA [WP_066603232_1] or LX82_RS08670 [WP_066607217_1]